Organism: Paenibacillus agaridevorans. Proteins placed by automatic annotation (unreviewed entries).

Sub-pathway: AMP from ADP
Step 1 of 1: adenylate kinase (EC 2.7.4.3). Genes: adk (PAT3040_01169, A0A2R5ELX3)
  AMP + ATP = 2 ADP [RHEA:12973]

Sub-pathway: AMP from adenine
Step 1 of 1: adenine phosphoribosyltransferase (EC 2.4.2.7). Genes: apt (PAT3040_03311, A0A2R5EQ63)
  AMP + diphosphate = 5-phospho-alpha-D-ribose 1-diphosphate + adenine [RHEA:16609]

Pathway: AMP biosynthesis via salvage pathway (purine metabolism) in Paenibacillus agaridevorans.
